Organism: Chenopodium quinoa
Source: MapMan bin assignment (PLAZA 5.0)

Genes assigned to this bin (2):
- AUR62017800
- LOC110681901 (sodium/hydrogen exchanger 8-like)

MapMan bin: External stimuli response > salinity > SOS (Salt Overly Sensitive) signalling pathway > sodium:proton antiporter (SOS1)
Identifier: 26.6.1.2
Parent bin: External stimuli response > salinity > SOS (Salt Overly Sensitive) signalling pathway
